One subsystem of EMBL GEMs Brachybacterium phenoliresistens W13A50, a genome-scale metabolic model of Brachybacterium phenoliresistens W13A50: 18 reactions and 15 genes.
The model file names no subsystems; reactions are grouped by the subsystem or pathway that their identifiers have in BiGG, VMH, KEGG or MetaCyc, so a group may be only a fragment of its pathway.

1. 3-hydroxyisobutyryl-CoA hydrolase, EC 3.1.2.4
   H2O + (S)-3-Hydroxyisobutyryl-CoA → CoA + H+ + 3-Hydroxy-2-methylpropanoate  (cytosol)

2. 3-hydroxyisobutyrate dehydrogenase, EC 1.1.1.35
   NAD+ + 3-Hydroxy-2-methylpropanoate → H+ + NADH + (S)-Methylmalonate semialdehyde  (cytosol)
   Genes: WP_038373407.1 or WP_038374773.1

3. Acetolactate synthase, EC 2.2.1.6
   H+ + 2 Pyruvate → (S)-2-Acetolactate + CO2  (cytosol)
   Genes: WP_038369988.1 and WP_051486339.1

4. Ketol-acid reductoisomerase (2,3-dihydroxy-3-methylbutanoate), EC 1.1.1.86
   (R)-2,3-Dihydroxy-3-methylbutanoate + NADP+ ⇌ (S)-2-Acetolactate + H+ + NADPH  (cytosol)
   Genes: WP_038369989.1

5. Acyl CoA dehydrogenase  isobutyryl CoA, EC 1.3.99.2
   O2 + 2 Isobutyryl-CoA → 2 H2O + 2 2-Methylprop-2-enoyl-CoA  (cytosol)
   Genes: WP_084148532.1

6. Dihydroxy-acid dehydratase (2,3-dihydroxy-3-methylbutanoate), EC 4.2.1.9
   (R)-2,3-Dihydroxy-3-methylbutanoate → 3-Methyl-2-oxobutanoate + H2O  (cytosol)
   Genes: WP_038370416.1 or WP_038374157.1

7. 2-isopropylmalate synthase, EC 2.3.3.13
   3-Methyl-2-oxobutanoate + Acetyl-CoA + H2O → 3-Carboxy-3-hydroxy-4-methylpentanoate + CoA + H+  (cytosol)
   Genes: WP_051486341.1 or WP_051486376.1

8. 2-isopropylmalate hydratase, EC 4.2.1.33
   2-Isopropylmaleate + H2O ⇌ 3-Carboxy-3-hydroxy-4-methylpentanoate  (cytosol)
   Genes: WP_038370008.1 and WP_038370009.1

9. Valine transaminase, EC 2.6.1.6
   2-Oxoglutarate + L-Valine ⇌ 3-Methyl-2-oxobutanoate + L-Glutamate  (cytosol)
   Genes: WP_038369995.1

10. Isoleucine transaminase, EC 2.6.1.42
   2-Oxoglutarate + L-Isoleucine ⇌ (S)-3-Methyl-2-oxopentanoate + L-Glutamate  (cytosol)
   Genes: WP_038369995.1

11. Leucine transaminase, EC 2.6.1.67
   2-Oxoglutarate + L-Leucine ⇌ 4-Methyl-2-oxopentanoate + L-Glutamate  (cytosol)
   Genes: WP_038369995.1

12. 3-isopropylmalate dehydrogenase, EC 1.1.1.85
   3-Carboxy-2-hydroxy-4-methylpentanoate + NAD+ → 3-Carboxy-4-methyl-2-oxopentanoate + H+ + NADH  (cytosol)
   Genes: WP_038369994.1

13. 2-Oxo-4-methyl-3-carboxypentanoate decarboxylation, EC 1.1.1.85
   3-Carboxy-4-methyl-2-oxopentanoate + H+ → 4-Methyl-2-oxopentanoate + CO2  (cytosol)
   Genes: none (spontaneous)

14. 3-isopropylmalate dehydratase, EC 4.2.1.33
   3-Carboxy-2-hydroxy-4-methylpentanoate ⇌ 2-Isopropylmaleate + H2O  (cytosol)
   Genes: WP_038370008.1 and WP_038370009.1

15. L-threonine deaminase, EC 4.3.1.19
   L-Threonine → 2-Oxobutanoate + Ammonium  (cytosol)
   Genes: WP_038372353.1

16. 2-aceto-2-hydroxybutanoate synthase, EC 2.2.1.6
   2-Oxobutanoate + H+ + Pyruvate → (S)-2-Aceto-2-hydroxybutanoate + CO2  (cytosol)

17. Ketol-acid reductoisomerase (2-Acetolactate), EC 1.1.1.86
   (S)-2-Aceto-2-hydroxybutanoate + H+ + NADPH ⇌ (R)-2,3-Dihydroxy-3-methylpentanoate + NADP+  (cytosol)
   Genes: WP_038369989.1

18. Dihydroxy-acid dehydratase (2,3-dihydroxy-3-methylpentanoate), EC 4.2.1.9
   (R)-2,3-Dihydroxy-3-methylpentanoate → (S)-3-Methyl-2-oxopentanoate + H2O  (cytosol)
   Genes: WP_038370416.1

Subsystem: Valine, leucine, and isoleucine metabolism